Taurine and hypotaurine metabolism - Porphyromonas gingivalis TDC60
KEGG pathway pgt00430
Organism: Porphyromonas gingivalis TDC60 (Prokaryotes > Bacteria > Bacteroidota > Porphyromonas)
Genes are placed on KEGG's reference pathway by orthology. The organism may not use every step.
Class: Metabolism > Metabolism of other amino acids

[Phosphate acetyltransferase-acetate kinase pathway, acetyl-CoA => acetate (module M00579, complete in this genome)]
1. Acetyl-CoA <=> Acetyl phosphate. Acetyl-CoA + Orthophosphate <=> CoA + Acetyl phosphate (R00230, EC 2.3.1.8). Catalysed by phosphate acetyltransferase: pta (PGTDC60_1126).
2. Acetyl phosphate <=> Acetate. ATP + Acetate <=> ADP + Acetyl phosphate (R00315, EC 2.7.2.1). Catalysed by acetate kinase: ackA (PGTDC60_1127).

[Modules complete in this genome]
- Phosphate acetyltransferase-acetate kinase pathway, acetyl-CoA => acetate (M00579)
